Organism: Anatilimnocola aggregata ETA A8, genome GCF_007747655.1 (Planctomycetota); 9 of 16 orthologous groups of one pathway present.

- RpoA, DNA-directed RNA polymerase, alpha subunit/40 kD subunit (COG0202): ETAA8_RS24155 (WP_145100919.1, 330 aa), ETAA8_RS24185 (WP_145094557.1, 441 aa), ETAA8_RS27175 (WP_145096162.1, 92 aa)
- RpoB, DNA-directed RNA polymerase, beta subunit/140 kD subunit (COG0085): ETAA8_RS27045 (WP_145096085.1, 1240 aa)
- RpoC, DNA-directed RNA polymerase, beta' subunit/160 kD subunit (COG0086): ETAA8_RS27050 (WP_145096088.1, 1447 aa)
- RpoD, DNA-directed RNA polymerase, sigma subunit (sigma70/sigma32) (COG0568): ETAA8_RS09470 (WP_238397723.1, 524 aa), ETAA8_RS23650 (WP_145094270.1, 302 aa), ETAA8_RS26945 (WP_145096043.1, 555 aa), ETAA8_RS28725 (WP_238397597.1, 553 aa), ETAA8_RS29765 (WP_202921346.1, 324 aa), ETAA8_RS30110 (WP_238397616.1, 575 aa)
- RpoE, DNA-directed RNA polymerase specialized sigma subunit, sigma24 family (COG1595): ETAA8_RS00360 (WP_202921465.1, 165 aa), ETAA8_RS00740 (WP_145083433.1, 213 aa), ETAA8_RS00750 (WP_145083441.1, 262 aa), ETAA8_RS01065 (WP_145083622.1, 238 aa), ETAA8_RS01355 (WP_145083783.1, 192 aa), ETAA8_RS01800 (WP_145084034.1, 176 aa), ETAA8_RS01910 (WP_145100072.1, 165 aa), ETAA8_RS02965 (WP_238397664.1, 213 aa), ETAA8_RS03010 (WP_145084682.1, 187 aa), ETAA8_RS03850 (WP_145085160.1, 182 aa), ETAA8_RS05840 (WP_145086227.1, 176 aa), ETAA8_RS06010 (WP_145086312.1, 208 aa), ETAA8_RS06270 (WP_145086458.1, 196 aa), ETAA8_RS06680 (WP_145086661.1, 202 aa), ETAA8_RS06790 (WP_145086720.1, 198 aa), ETAA8_RS07565 (WP_145087129.1, 202 aa), ETAA8_RS07995 (WP_145087286.1, 177 aa), ETAA8_RS08100 (WP_145087325.1, 184 aa), ETAA8_RS08365 (WP_202921678.1, 209 aa), ETAA8_RS08860 (WP_145087595.1, 190 aa), ETAA8_RS09425 (WP_145087768.1, 174 aa), ETAA8_RS10060 (WP_202921718.1, 184 aa), ETAA8_RS10460 (WP_145087967.1, 226 aa), ETAA8_RS12615 (WP_238397746.1, 186 aa), ETAA8_RS13705 (WP_145088921.1, 214 aa), ETAA8_RS13715 (WP_238397755.1, 185 aa), ETAA8_RS13945 (WP_145089065.1, 182 aa), ETAA8_RS14120 (WP_202921829.1, 206 aa), ETAA8_RS14275 (WP_145089243.1, 173 aa), ETAA8_RS14515 (WP_145089372.1, 222 aa), ETAA8_RS15005 (WP_145089645.1, 184 aa), ETAA8_RS15280 (WP_145089800.1, 203 aa), ETAA8_RS16305 (WP_145090345.1, 200 aa), ETAA8_RS16635 (WP_145090530.1, 188 aa), ETAA8_RS18610 (WP_238397418.1, 179 aa), ETAA8_RS18645 (WP_145091630.1, 193 aa), ETAA8_RS18710 (WP_145091665.1, 223 aa), ETAA8_RS18860 (WP_145091736.1, 191 aa), ETAA8_RS19095 (WP_202921088.1, 225 aa), ETAA8_RS19450 (WP_145092053.1, 199 aa), ETAA8_RS20205 (WP_145092427.1, 206 aa), ETAA8_RS20885 (WP_238397447.1, 185 aa), ETAA8_RS21110 (WP_145092928.1, 188 aa), ETAA8_RS21220 (WP_145092976.1, 206 aa), ETAA8_RS23015 (WP_145093913.1, 211 aa), ETAA8_RS23875 (WP_145094393.1, 189 aa), ETAA8_RS25265 (WP_145095162.1, 200 aa), ETAA8_RS27610 (WP_145096399.1, 293 aa), ETAA8_RS27780 (WP_145096500.1, 209 aa), ETAA8_RS28235 (WP_145096745.1, 230 aa), ETAA8_RS28390 (WP_145096824.1, 176 aa), ETAA8_RS28445 (WP_238397593.1, 185 aa), ETAA8_RS28825 (WP_145097086.1, 193 aa), ETAA8_RS30265 (WP_145097856.1, 200 aa), ETAA8_RS31195 (WP_145098357.1, 557 aa), ETAA8_RS31320 (WP_145098412.1, 185 aa), ETAA8_RS32990 (WP_145099305.1, 295 aa), ETAA8_RS33150 (WP_145099398.1, 180 aa), ETAA8_RS33540 (WP_145099627.1, 208 aa), ETAA8_RS33725 (WP_202921432.1, 220 aa), ETAA8_RS34230 (WP_145100015.1, 217 aa)
- RpoN, DNA-directed RNA polymerase specialized sigma subunit, sigma54 homolog (COG1508): ETAA8_RS31860 (WP_145098700.1, 495 aa)
- RpoZ, DNA-directed RNA polymerase, subunit K/omega (COG1758): ETAA8_RS25205 (WP_145095126.1, 86 aa)
- FliA, DNA-directed RNA polymerase specialized sigma subunit (COG1191): ETAA8_RS22565 (WP_145093664.1, 267 aa), ETAA8_RS30180 (WP_202921352.1, 233 aa)
- RPC10, DNA-directed RNA polymerase, subunit RPC12/RpoP, contains C4-type Zn-finger (COG1996): ETAA8_RS12090 (WP_145088267.1, 326 aa)
Not found in this genome: RpoE (COG3343), RpoEps (COG5503), RpoF (COG1460), RPB5 (COG2012), RPB7 (COG1095), RPB9 (COG1594), RPB11 (COG1761)

Pathway or system: RNA polymerase.
